Glutathione conjugation

Organism: Sus scrofa
Source: Reactome R-SSC-156590; GO: glutathione derivative biosynthetic process (GO:1901687)

Inferred computationally, by protein orthology, from the curated human pathway; names of forms and residue numbers follow that pathway's proteins.

Parent pathway: Phase II - Conjugation of compounds
Contains the pathways:
- Glutathione synthesis and recycling

Steps (the source gives no order; links and order are inferred where one step's product is used by another):

(1) ESD dimer hydrolyses S-FGSH to GSH
Inputs: H2O + S-FGSH
Outputs: formate + GSH
Location: endoplasmic reticulum lumen
Catalysed by: ESD dimer, S-formylglutathione hydrolase activity (EC 3.1.2.12)
Where:
  S-FGSH = S-formylglutathione
  GSH = glutathione
  ESD dimer = complex of 2 ESD
Evidence (PubMed): 4768551, 3770744
Followed by: step 2

(2) MGST trimers conjugate GSH with luminal substrates
Inputs: GSH + electrophilic substrate
Outputs: electrophilic substrate:SG
Location: endoplasmic reticulum lumen
Catalysed by: MGST trimers [endoplasmic reticulum membrane], glutathione transferase activity (EC 2.5.1.18)
Where:
  electrophilic substrate = any of AFXBO, EtO, NABQI
  AFXBO = aflatoxin B1 exo-8,9-epoxide
  EtO = oxirane
  NABQI = N-acetyl-1,4-benzoquinone imine
  electrophilic substrate:SG = any of Aflatoxin exo-8,9-oxide glutathione conjugate, S-(2-hydroxyethyl)glutathione, ACAP-GSH
  Aflatoxin exo-8,9-oxide glutathione conjugate = 8,9-dihydro-8-(S-glutathionyl)-9-hydroxyaflatoxin B1
  ACAP-GSH = acetaminophen glutathione conjugate
  MGST trimers = any of MGST1 trimer, MGST2 trimer, MGST3 trimer
  MGST1 trimer = complex of 3 MGST1(1-155)
  MGST2 trimer = complex of 3 MGST2
  MGST3 trimer = complex of 3 MGST3
Evidence (PubMed): 8812420, 8703034, 11904223, 3372534, 9278457
Follows, from another pathway: Ethylene oxidized to Ethylene oxide (in Xenobiotics); Acetaminophen oxidised to N-acetylbenzoquinoneimine (NAPQI) (in CYP2E1 reactions); GSS:Mg2+ dimer synthesizes GSH (in Glutathione synthesis and recycling); CYP1A2,3A4,3A5,2A13 oxidise AFB1 to AFXBO (in Aflatoxin activation and detoxification)

(3) Glutathione conjugation of cytosolic substrates
Inputs: Electrophilic substrate + GSH
Outputs: electrophilic substrate:SG
Location: cytosol
Catalysed by: GST dimers, glutathione transferase activity (EC 2.5.1.18)
Where:
  Electrophilic substrate = any of BPDE, NABQI, CDNB
  BPDE = benzo[a]pyrene diol epoxide I
  CDNB = 1-chloro-2,4-dinitrobenzene
  GST dimers = any of GSTA1 dimer, GSTA2 dimer, GST A4 dimer, GSTM2 dimer, GSTM3 dimer, GSTM4 dimer, GSTO1 dimer, GSTO2 dimer, GSTP1 dimer, GSTT1 dimer, GSTZ1 dimer, HPGDS dimer, GSTA1:GSTA2, GSTA5 dimer
  GSTA1 dimer = complex of 2 GSTA1(2-222)
  GSTA2 dimer = complex of 2 Homologues of GSTA2
  Homologues of GSTA2 = any of LOC100526118(2-222), A0A5G2QYS5(2-222), GSTA1(2-222)
  GST A4 dimer = complex of 2 GSTA4
  GSTM2 dimer = complex of 2 Homologues of GSTM2
  Homologues of GSTM2 = any of A0A5G2QXZ4, LOC106510200(2-218), F1SL35
  GSTM3 dimer = complex of 2 GSTM3
  GSTM4 dimer = complex of 2 LOC106510200(1-218)
  GSTO1 dimer = complex of 2 GSTO1
  GSTO2 dimer = complex of 2 GSTO2
  GSTP1 dimer = complex of 2 LOC100739163
  GSTT1 dimer = complex of 2 LOC100153094
  GSTZ1 dimer = complex of 2 GSTZ1
  HPGDS dimer = complex of 2 HPGDS
  GSTA1:GSTA2 = complex of GSTA1(2-222), Homologues of GSTA2
  GSTA5 dimer = complex of 2 Homologues of GSTA5
  Homologues of GSTA5 = any of LOC100526118(1-222), A0A5G2QYS5(1-222), GSTA1(1-222)
Evidence (PubMed): 12211029, 16298388, 12042665, 8331657, 10783391, 8182750, 21668448, 11327815, 21106529, 16548513, 8203914, 9839448, 20085333, 20083122, 16081649, 22522127, 10587441, 9551553, 10329152, 8431482, 12627223
Follows, from another pathway: GSS:Mg2+ dimer synthesizes GSH (in Glutathione synthesis and recycling)

(4) AKR1A1 oxidises BaPtDHD to BaP-7,8-dione
Inputs: BaPtDHD + NADP+
Outputs: BaP-7,8-dione + NADPH
Location: cytosol
Catalysed by: AKR1A1, alcohol dehydrogenase (NADP+) activity (EC 1.1.1.2)
Where:
  BaPtDHD = benzo[a]pyrene-cis-7,8-dihydrodiol
  BaP-7,8-dione = benzo[a]pyrene-7,8-dione
Evidence (PubMed): 23162467

(5) GSTK1 dimer transfers GS from GSH to CDNB
Inputs: GSH + CDNB
Outputs: HCl + DNPSG
Location: mitochondrial matrix
Catalysed by: GSTK1 dimer, glutathione transferase activity (EC 2.5.1.18)
Where:
  HCl = hydrogen chloride
  DNPSG = S-(2,4-dinitrophenyl)glutathione(1-)
  GSTK1 dimer = complex of 2 GSTK1(1-226)
Evidence (PubMed): 14742434

Genes (sub-pathways included) (31): A0A5G2QXZ4, A0A5G2QYS5, AKR1A1, CHAC1, CHAC2, CNDP2, ESD, F1SL35, GCLC, GCLM, GGCT, GGT1, GGT6, GGT7, GSS, GSTA1, GSTA4, GSTK1, GSTM3, GSTO1, GSTO2, GSTZ1, HPGDS, LOC100153094, LOC100526118, LOC100739163, LOC106510200, MGST1, MGST2, MGST3, OPLAH